One subsystem of AGORA2 Proteus penneri ATCC 35198, a genome-scale metabolic model of Proteus penneri ATCC 35198, version 2.01: 6 reactions and 13 genes.
Reactions are grouped by the subsystem they have in other AGORA2 strains.

reaction | equation | compartment | EC | gene rule | PMID
Fucokinase | ATP + L-fucose -> ADP + L-Fucose 1-phosphate + H+ | cytoplasm | 2.7.1.52 | g.1703.peg.4228 or g.1703.peg.3532 or g.1703.peg.4101 or g.1703.peg.3434 | -
xylose isomerase | D-glucose <-> D-Fructose | cytoplasm | 5.3.1.5 | g.1703.peg.3278 or g.1703.peg.2892 or g.1703.peg.2540 | -
Hexokinase (D-Fructose:ATP) | ATP + D-Fructose -> ADP + D-Fructose 6-phosphate + H+ | cytoplasm | 2.7.1.1, 2.7.1.4 | g.1703.peg.438 or g.1703.peg.237 | -
Ketohexokinase | ATP + D-Fructose -> ADP + D-Fructose 1-phosphate + H+ | cytoplasm | 2.7.1.3 | g.1703.peg.1793 or g.1703.peg.1580 | -
D-Fructose 1-Phosphate D-Glyceraldehyde-3-Phosphate-Lyase | D-Fructose 1-phosphate <-> Dihydroxyacetone phosphate + D-Glyceraldehyde | cytoplasm | 4.1.2.13 | g.1703.peg.3 | -
Triokinase | ATP + D-Glyceraldehyde -> ADP + Glyceraldehyde 3-phosphate + H+ | cytoplasm | 2.7.1.28 | g.1703.peg.1503 | -

Genes: g.1703.peg.3, g.1703.peg.4228, g.1703.peg.3532, g.1703.peg.4101, g.1703.peg.3434, g.1703.peg.438, g.1703.peg.237, g.1703.peg.1793, g.1703.peg.1580, g.1703.peg.1503, g.1703.peg.3278, g.1703.peg.2892, g.1703.peg.2540

Subsystem: Fructose and mannose metabolism